Organism: Capsicum annuum
Source: MapMan bin assignment (PLAZA 5.0)

Genes assigned to this bin (1):
- CAN.G288.5

MapMan bin: RNA biosynthesis > organelle machinery > RNA polymerase activities > plastid-encoded RNA polymerase (PEP) complex > essential co-factor components > component PAP8/TAC6
Identifier: 15.6.1.2.2.8
Parent bin: RNA biosynthesis > organelle machinery > RNA polymerase activities > plastid-encoded RNA polymerase (PEP) complex > essential co-factor components
